DTTP biosynthesis in Pelecanus crispus

Class: Pyrimidine metabolism. Proteins placed by automatic annotation (unreviewed entries).

Member: thymidylate synthase (EC 2.1.1.45). Genes: N334_01186 (A0A091SEL5)
  dUMP + (6R)-5,10-methylene-5,6,7,8-tetrahydrofolate = 7,8-dihydrofolate + dTMP [RHEA:12104]
